Phenylalanine biosynthesis I

Organism: Secale cereale
Source: Plant Reactome R-SCR-1119389; GO: obsolete L-phenylalanine biosynthetic process from chorismate via phenylpyruvate (GO:0033585)

Inferred computationally, by protein orthology, from the curated rice pathway; names of forms and residue numbers follow that pathway's proteins.

Parent pathway: Amino acid biosynthesis

Steps in order:

Step 1. chorismate mutase
CRSM [plastid stroma] -> prephenate [cytosol]
Enzyme or catalyst: chorismate mutase [cytosol], chorismate mutase activity (EC 5.4.99.5)
Where:
  CRSM = chorismic acid
  prephenate = prephenic acid
  chorismate mutase = any of SECCE6Rv1G0386080, SECCE3Rv1G0190750, SECCE4Rv1G0243530
Followed by: step 2

Step 2. prephenate dehydratase
prephenate -> phenylpyruvate + H2O + CO2
Location: cytosol
Enzyme or catalyst: prephenate dehydratase, prephenate dehydratase activity (EC 4.2.1.51)
Where:
  phenylpyruvate = keto-phenylpyruvic acid
  prephenate dehydratase = any of SECCE5Rv1G0348180, SECCE1Rv1G0028780, SECCE2Rv1G0068950, Homologues of P-protein (LOC_OS03G17730.1)
  Homologues of P-protein (LOC_OS03G17730.1) = any of SECCE7Rv1G0478950, SECCE7Rv1G0478960
Followed by: step 3

Step 3. aromatic amino acid transferase
phenylpyruvate + L-Glu -> L-Phe + 2OG
Location: cytosol
Enzyme or catalyst: aminotransferase / tyrosine aminotransferase, aromatic-amino-acid:2-oxoglutarate transaminase activity (EC 2.6.1.57)
Where:
  L-Glu = L-glutamate(1-)
  L-Phe = L-phenylalanine zwitterion
  2OG = 2-oxoglutarate(2-)
  aminotransferase / tyrosine aminotransferase = any of SECCE6Rv1G0413480, SECCE6Rv1G0388210, SECCE1Rv1G0010710, SECCE4Rv1G0234970
Leads on, in another pathway, to: Conversion of cytosolic phenylpyruvate into phenylacetaldehyde (in Phenylalanine degradation III); Phenylalanine ammonia-lyase (in Phenylpropanoid biosynthesis, initial reactions)

Members (12): SECCE1Rv1G0010710, SECCE1Rv1G0028780, SECCE2Rv1G0068950, SECCE3Rv1G0190750, SECCE4Rv1G0234970, SECCE4Rv1G0243530, SECCE5Rv1G0348180, SECCE6Rv1G0386080, SECCE6Rv1G0388210, SECCE6Rv1G0413480, SECCE7Rv1G0478950, SECCE7Rv1G0478960